Glycerol degradation via glycerol kinase pathway in Actinomyces ruminicola

Class: Polyol metabolism. Proteins placed by automatic annotation (unreviewed entries).

Sub-pathway: sn-glycerol 3-phosphate from glycerol
Step 1 of 1: glycerol kinase (EC 2.7.1.30). Genes: glpK (SAMN05216355_10488, A0A1H0BKC1)
  glycerol + ATP = sn-glycerol 3-phosphate + ADP + H(+) [RHEA:21644]

Sub-pathway: glycerone phosphate from sn-glycerol 3-phosphate (anaerobic route)
Step 1 of 1: glycerol-3-phosphate dehydrogenase (EC 1.1.5.3). Genes: SAMN05216355_10486 (A0A1H0BKC8)
  a quinone + sn-glycerol 3-phosphate = dihydroxyacetone phosphate + a quinol [RHEA:18977]
